L-phenylalanine degradation in Nonlabens arenilitoris

Class: Amino-acid degradation. Proteins placed by automatic annotation (unreviewed entries).

Other members. Genes: BST92_14700 (A0A2S7UFW2)
